Organism: Geodermatophilus tzadiensis. Proteins placed by automatic annotation (unreviewed entries).

Sub-pathway: CDP-diacylglycerol from sn-glycerol 3-phosphate
Step 3 of 3: phosphatidate cytidylyltransferase (EC 2.7.7.41). Genes: LY71_11540 (A0A2T0TJ45)
  a 1,2-diacyl-sn-glycero-3-phosphate + CTP + H(+) = a CDP-1,2-diacyl-sn-glycerol + diphosphate [RHEA:16229]

Pathway: CDP-diacylglycerol biosynthesis (phospholipid metabolism) in Geodermatophilus tzadiensis.
